MapMan bin: Enzyme classification > EC_3 hydrolases > EC_3.1 hydrolase acting on ester bond
Species: Marchantia polymorpha
Database: MapMan bin assignment (MapMan store resource 538)
Identifier: 50.3.1
Parent bin: Enzyme classification > EC_3 hydrolases

Genes assigned to this bin (14):
- mapoly0191s0011
- mapoly0066s0105
- mapoly0126s0026
- mapoly0019s0083
- mapoly0028s0079
- mapoly0110s0033
- mapoly0353s0001
- mapoly0007s0214
- mapoly0043s0145
- mapoly0154s0008
- mapoly0103s0004
- mapoly4085s0001
- mapoly0020s0136
- mapoly0054s0029
